N(7)-methylguanine-tRNA biosynthesis in Neisseria wadsworthii 9715

Class: tRNA modification. Proteins placed by automatic annotation (unreviewed entries).

Member: tRNA (guanine(46)-N(7))-methyltransferase (EC 2.1.1.33). Genes: trmB (HMPREF9370_1298, G4CQD8)
  guanosine(46) in tRNA + S-adenosyl-L-methionine = N(7)-methylguanosine(46) in tRNA + S-adenosyl-L-homocysteine [RHEA:42708]
